Primary bile acid biosynthesis in Clostridium cf. saccharolyticum K10
Subsystem of Path2Models BMID000000142265, a genome-scale metabolic model of Clostridium cf. saccharolyticum K10. It holds 2 reactions and 1 gene.
The model assigns no subsystems; reactions are grouped by the KEGG pathway of their KEGG reaction, so a group may be only a fragment of its pathway. Arrows are two-way because the pipeline did not curate directions.

1. Glycocholate amidohydrolase (MNXR5927_i), EC 3.5.1.24
   glycocholate + H2O <=> glycine + cholate  (intracellular)
   Genes: CLS_22920

2. Taurocholate amidohydrolase (MNXR35763_i), EC 3.5.1.24
   H2O + Taurocholate <=> taurine + cholate  (intracellular)
   Genes: CLS_22920